ERP27: predicted functional interactions
Reactome functional interaction network. Organism: Homo sapiens.

ERP27 has a predicted functional interaction (classifier score) with PDIA5 (0.96).